# Vesicle trafficking > post-Golgi trafficking > vesicle tethering > RAB-GTPase membrane association > RAB-GDI displacement factor (GDF) activities > H-class Rab-GDF protein

Organism: Asparagus officinalis
Source: MapMan bin assignment (PLAZA 5.0)

Genes assigned to this bin (1):
- evm.TU.AsparagusV1_01.170.V1.1

Identifier: 22.3.4.4.3.3
Parent bin: Vesicle trafficking > post-Golgi trafficking > vesicle tethering > RAB-GTPase membrane association > RAB-GDI displacement factor (GDF) activities
